Glutathione biosynthesis in Kangiella geojedonensis

Class: Sulfur metabolism. Proteins placed by automatic annotation (unreviewed entries).

Sub-pathway: glutathione from L-cysteine and L-glutamate
Step 1 of 2: glutamate--cysteine ligase (EC 6.3.2.2). Genes: gshA (TQ33_0664, A0A0F6RC15)
  L-cysteine + L-glutamate + ATP = gamma-L-glutamyl-L-cysteine + ADP + phosphate + H(+) [RHEA:13285]
Step 2 of 2: glutathione synthase (EC 6.3.2.3). Genes: gshB (TQ33_2129, A0A0F6RDL4)
  gamma-L-glutamyl-L-cysteine + glycine + ATP = glutathione + ADP + phosphate + H(+) [RHEA:13557]
